Tetrahydrofolate biosynthesis in Plasmodium malariae

Class: Cofactor biosynthesis. Proteins placed by automatic annotation (unreviewed entries).

Sub-pathway: 4-aminobenzoate from chorismate
Step 1 of 2: aminodeoxychorismate synthase (EC 2.6.1.85). Genes: PmUG01_07033900 (PMUG01_07033900, A0A1A8VTR9)
  chorismate + L-glutamine = 4-amino-4-deoxychorismate + L-glutamate [RHEA:11672]

Sub-pathway: 7,8-dihydrofolate from 2-amino-4-hydroxy-6-hydroxymethyl-7,8-dihydropteridine diphosphate and 4-aminobenzoate
Step 1 of 2: dihydropteroate synthase (EC 2.5.1.15); 2-amino-4-hydroxy-6-hydroxymethyldihydropteridine diphosphokinase (EC 2.7.6.3). Genes: A0A068LH00, PPPK-DHPS (PMUG01_14045500, A0A1D3TER4)
  (7,8-dihydropterin-6-yl)methyl diphosphate + 4-aminobenzoate = 7,8-dihydropteroate + diphosphate [RHEA:19949]
  6-hydroxymethyl-7,8-dihydropterin + ATP = (7,8-dihydropterin-6-yl)methyl diphosphate + AMP + H(+) [RHEA:11412]

Sub-pathway: 5,6,7,8-tetrahydrofolate from 7,8-dihydrofolate
Step 1 of 1: thymidylate synthase (EC 2.1.1.45). Genes: A8C541, A8C544, A8C546, A8C549, A8C556, A8C562, A8C565, DHFR (H6D5A7)
  dUMP + (6R)-5,10-methylene-5,6,7,8-tetrahydrofolate = 7,8-dihydrofolate + dTMP [RHEA:12104]
Step 1 of 1: dihydrofolate reductase (EC 1.5.1.3); thymidylate synthase (EC 2.1.1.45). Genes: A8C2U2, A8C2U4, A8C2U6, Q0IJY2, DHFR-TS (PMUG01_05034700, A0A1D3JLL1), DHFR-TS (A0A1S5UZJ5)
  (6S)-5,6,7,8-tetrahydrofolate + NADP(+) = 7,8-dihydrofolate + NADPH + H(+) [RHEA:15009]
  dUMP + (6R)-5,10-methylene-5,6,7,8-tetrahydrofolate = 7,8-dihydrofolate + dTMP [RHEA:12104]
